# Purine metabolism - Varroa destructor (honeybee mite)
KEGG pathway vde00230
Organism: Varroa destructor (honeybee mite) (Eukaryotes > Animals > other Arthropods > Chelicerates)
The steps and any description are KEGG's general ones. This genome's genes are matched to them by orthology.
Class: Metabolism > Nucleotide metabolism

[De novo purine biosynthesis, PRPP + glutamine => IMP (module M00048, complete in this genome)]
1) 5-Phospho-alpha-D-ribose 1-diphosphate + L-Glutamine => 5-Phosphoribosylamine. 5-Phosphoribosylamine + Diphosphate + L-Glutamate <=> L-Glutamine + 5-Phospho-alpha-D-ribose 1-diphosphate + H2O (R01072, EC 2.4.2.14). Catalysed by amidophosphoribosyltransferase: 111244559.
2) 5-Phosphoribosylamine => 5'-Phosphoribosylglycinamide. ATP + 5-Phosphoribosylamine + Glycine <=> ADP + Orthophosphate + 5'-Phosphoribosylglycinamide (R04144, EC 6.3.4.13). Catalysed by phosphoribosylamine--glycine ligase / phosphoribosylglycinamide formyltransferase / phosphoribosylformylglycinamidine cyclo-ligase: Gart (111253747).
3) 5'-Phosphoribosylglycinamide => 5'-Phosphoribosyl-N-formylglycinamide. 10-Formyltetrahydrofolate + 5'-Phosphoribosylglycinamide <=> Tetrahydrofolate + 5'-Phosphoribosyl-N-formylglycinamide (R04325, EC 2.1.2.2). Catalysed by phosphoribosylamine--glycine ligase / phosphoribosylglycinamide formyltransferase / phosphoribosylformylglycinamidine cyclo-ligase: Gart.
4) 5'-Phosphoribosyl-N-formylglycinamide => 2-(Formamido)-N1-(5'-phosphoribosyl)acetamidine. ATP + 5'-Phosphoribosyl-N-formylglycinamide + L-Glutamine + H2O <=> ADP + Orthophosphate + 2-(Formamido)-N1-(5'-phosphoribosyl)acetamidine + L-Glutamate (R04463, EC 6.3.5.3). Catalysed by phosphoribosylformylglycinamidine synthase: Pfas (111251458).
5) 2-(Formamido)-N1-(5'-phosphoribosyl)acetamidine => Aminoimidazole ribotide. ATP + 2-(Formamido)-N1-(5'-phosphoribosyl)acetamidine <=> ADP + Orthophosphate + Aminoimidazole ribotide (R04208, EC 6.3.3.1). Catalysed by phosphoribosylamine--glycine ligase / phosphoribosylglycinamide formyltransferase / phosphoribosylformylglycinamidine cyclo-ligase: Gart.
6) Aminoimidazole ribotide => 5-Carboxyamino-1-(5-phospho-D-ribosyl)imidazole. Reaction R07404. No gene is listed for this step.
7) 5-Carboxyamino-1-(5-phospho-D-ribosyl)imidazole <=> 1-(5-Phospho-D-ribosyl)-5-amino-4-imidazolecarboxylate. Reaction R07405. No gene is listed for this step.
- Alternative to steps 6-7: Aminoimidazole ribotide <=> 1-(5-Phospho-D-ribosyl)-5-amino-4-imidazolecarboxylate. 1-(5-Phospho-D-ribosyl)-5-amino-4-imidazolecarboxylate <=> Aminoimidazole ribotide + CO2 (R04209, EC 4.1.1.21). Catalysed by phosphoribosylaminoimidazole carboxylase / phosphoribosylaminoimidazole-succinocarboxamide synthase: Paics (111245399).
8) 1-(5-Phospho-D-ribosyl)-5-amino-4-imidazolecarboxylate <=> 1-(5'-Phosphoribosyl)-5-amino-4-(N-succinocarboxamide)-imidazole. ATP + 1-(5-Phospho-D-ribosyl)-5-amino-4-imidazolecarboxylate + L-Aspartate <=> ADP + Orthophosphate + 1-(5'-Phosphoribosyl)-5-amino-4-(N-succinocarboxamide)-imidazole (R04591, EC 6.3.2.6). Catalysed by phosphoribosylaminoimidazole carboxylase / phosphoribosylaminoimidazole-succinocarboxamide synthase: Paics.
9) 1-(5'-Phosphoribosyl)-5-amino-4-(N-succinocarboxamide)-imidazole <=> 1-(5'-Phosphoribosyl)-5-amino-4-imidazolecarboxamide. 1-(5'-Phosphoribosyl)-5-amino-4-(N-succinocarboxamide)-imidazole <=> Fumarate + 1-(5'-Phosphoribosyl)-5-amino-4-imidazolecarboxamide (R04559, EC 4.3.2.2). Catalysed by adenylosuccinate lyase: Adsl (111244128).
10) 1-(5'-Phosphoribosyl)-5-amino-4-imidazolecarboxamide => 1-(5'-Phosphoribosyl)-5-formamido-4-imidazolecarboxamide. 10-Formyltetrahydrofolate + 1-(5'-Phosphoribosyl)-5-amino-4-imidazolecarboxamide <=> Tetrahydrofolate + 1-(5'-Phosphoribosyl)-5-formamido-4-imidazolecarboxamide (R04560, EC 2.1.2.3). Catalysed by phosphoribosylaminoimidazolecarboxamide formyltransferase / IMP cyclohydrolase: 111244263.
11) 1-(5'-Phosphoribosyl)-5-formamido-4-imidazolecarboxamide <=> IMP. IMP + H2O <=> 1-(5'-Phosphoribosyl)-5-formamido-4-imidazolecarboxamide (R01127, EC 3.5.4.10). Catalysed by phosphoribosylaminoimidazolecarboxamide formyltransferase / IMP cyclohydrolase: 111244263.

[Adenine ribonucleotide biosynthesis, IMP => ADP,ATP (module M00049, complete in this genome)]
1) IMP => N6-(1,2-Dicarboxyethyl)-AMP. GTP + IMP + L-Aspartate <=> GDP + Orthophosphate + N6-(1,2-Dicarboxyethyl)-AMP (R01135, EC 6.3.4.4). Catalysed by adenylosuccinate synthase: Adss (111253599).
2) N6-(1,2-Dicarboxyethyl)-AMP => AMP. N6-(1,2-Dicarboxyethyl)-AMP <=> Fumarate + AMP (R01083, EC 4.3.2.2). Catalysed by adenylosuccinate lyase: Adsl.
3) AMP <=> ADP. ATP + AMP <=> 2 ADP (R00127, EC 2.7.4.3). Catalysed by adenylate kinase: Ak1 (111246031), Ak2 (111247318); adenylate kinase: Ak6 (111249564). Alternatively: Nucleoside triphosphate + AMP <=> NDP + ADP (R00333, EC 2.7.4.10). Catalysed by nucleoside-triphosphate--adenylate kinase: Ak3 (111250963).
4) ADP <=> ATP. ATP + NDP <=> ADP + Nucleoside triphosphate (R00331, EC 2.7.4.6). Catalysed by nucleoside-diphosphate kinase: awd (111247086), nmdyn-D6 (111250797).

[Guanine ribonucleotide biosynthesis, IMP => GDP,GTP (module M00050, complete in this genome)]
1) IMP => Xanthosine 5'-phosphate. IMP + NAD+ + H2O <=> Xanthosine 5'-phosphate + NADH + H+ (R01130, EC 1.1.1.205). Catalysed by IMP dehydrogenase: ras (111249950).
2) Xanthosine 5'-phosphate => GMP. ATP + Xanthosine 5'-phosphate + Ammonia <=> AMP + Diphosphate + GMP (R01230, EC 6.3.5.2). Catalysed by GMP synthase (glutamine-hydrolysing): bur (111247777). Alternatively: ATP + Xanthosine 5'-phosphate + L-Glutamine + H2O <=> AMP + Diphosphate + GMP + L-Glutamate (R01231, EC 6.3.5.2). Catalysed by GMP synthase (glutamine-hydrolysing): bur.
3) GMP <=> GDP. ATP + GMP <=> ADP + GDP (R00332, EC 2.7.4.8). Catalysed by guanylate kinase: 111255208.
4) GDP <=> GTP. ATP + GDP <=> ADP + GTP (R00330, EC 2.7.4.6). Catalysed by nucleoside-diphosphate kinase: awd, nmdyn-D6.

[Deoxyribonucleotide biosynthesis, ADP/GDP/CDP/UDP => dATP/dGTP/dCTP/dUTP (module M00053, complete in this genome)]
1) ADP => dADP. dADP + Thioredoxin disulfide + H2O <=> Thioredoxin + ADP (R02017, EC 1.17.4.1). Catalysed by ribonucleoside-diphosphate reductase subunit M1: RnrL (111252812); ribonucleoside-diphosphate reductase subunit M2: RnrS (111247123).
2) dADP <=> dATP. ATP + dADP <=> ADP + dATP (R01137, EC 2.7.4.6). Catalysed by nucleoside-diphosphate kinase: awd, nmdyn-D6.
3) New starting compound: GDP => dGDP. dGDP + Thioredoxin disulfide + H2O <=> GDP + Thioredoxin (R02019, EC 1.17.4.1). Catalysed by ribonucleoside-diphosphate reductase subunit M1: RnrL; ribonucleoside-diphosphate reductase subunit M2: RnrS.
4) dGDP <=> dGTP. ATP + dGDP <=> ADP + dGTP (R01857, EC 2.7.4.6). Catalysed by nucleoside-diphosphate kinase: awd, nmdyn-D6.
5) New starting compound: CDP => dCDP. dCDP + Thioredoxin disulfide + H2O <=> Thioredoxin + CDP (R02024, EC 1.17.4.1). Catalysed by ribonucleoside-diphosphate reductase subunit M1: RnrL; ribonucleoside-diphosphate reductase subunit M2: RnrS.
6) dCDP => dCTP. ATP + dCDP <=> ADP + dCTP (R02326, EC 2.7.4.6). Catalysed by nucleoside-diphosphate kinase: awd, nmdyn-D6.
7) New starting compound: UDP => dUDP. dUDP + Thioredoxin disulfide + H2O <=> Thioredoxin + UDP (R02018, EC 1.17.4.1). Catalysed by ribonucleoside-diphosphate reductase subunit M1: RnrL; ribonucleoside-diphosphate reductase subunit M2: RnrS.
8) dUDP => dUTP. ATP + dUDP <=> ADP + dUTP (R02331, EC 2.7.4.6). Catalysed by nucleoside-diphosphate kinase: awd, nmdyn-D6.

[Adenine ribonucleotide degradation, AMP => Urate (module M00958, partly present)]
1) AMP => IMP. AMP + H2O <=> IMP + Ammonia (R00181, EC 3.5.4.6). Catalysed by AMP deaminase: 111243908, 111244159.
2) IMP => Inosine. IMP + H2O <=> Inosine + Orthophosphate (R01126, EC 3.1.3.5). Catalysed by 5'-nucleotidase: 111244180, Nt5b (111250860); 5'-nucleotidase: 111244297.
3) From the substrate of step 1: AMP => Adenosine. AMP + H2O <=> Adenosine + Orthophosphate (R00183, EC 3.1.3.5). Catalysed by 5'-nucleotidase: 111244180, Nt5b; 5'-nucleotidase: 111244297.
4) Adenosine => Inosine. Reaction R01560. No gene is listed for this step.
5) Inosine <=> Hypoxanthine. Inosine + Orthophosphate <=> Hypoxanthine + alpha-D-Ribose 1-phosphate (R01863, EC 2.4.2.1). Catalysed by purine-nucleoside phosphorylase: 111244127, 111245282.
6) Hypoxanthine => Xanthine. Reaction R01768 or R01769. No gene is listed for this step.
7) Xanthine => Urate. Reaction R02103 or R02107. No gene is listed for this step.

[Guanine ribonucleotide degradation, GMP => Urate (module M00959, partly present)]
1) GMP => Guanosine. GMP + H2O <=> Guanosine + Orthophosphate (R01227, EC 3.1.3.5). Catalysed by 5'-nucleotidase: 111244180, Nt5b; 5'-nucleotidase: 111244297.
2) Guanosine <=> Guanine. Guanosine + Orthophosphate <=> Guanine + alpha-D-Ribose 1-phosphate (R02147, EC 2.4.2.1). Catalysed by purine-nucleoside phosphorylase: 111244127, 111245282.
3) Guanine => Xanthine. Reaction R01676. No gene is listed for this step.
4) Xanthine => Urate. Reaction R02103 or R02107. No gene is listed for this step.

[Further reactions]
- D-Ribose 5-phosphate => 5-Phospho-alpha-D-ribose 1-diphosphate. ATP + D-Ribose 5-phosphate <=> AMP + 5-Phospho-alpha-D-ribose 1-diphosphate (R01049, EC 2.7.6.1). Catalysed by ribose-phosphate pyrophosphokinase: Prps (111243149).
- 1-(5'-Phosphoribosyl)-5-amino-4-imidazolecarboxamide <=> 5-Amino-4-imidazolecarboxyamide. 1-(5'-Phosphoribosyl)-5-amino-4-imidazolecarboxamide + Diphosphate <=> 5-Amino-4-imidazolecarboxyamide + 5-Phospho-alpha-D-ribose 1-diphosphate (R04378, EC 2.4.2.7). Catalysed by adenine phosphoribosyltransferase: Aprt (111248364).
- Hypoxanthine => IMP. IMP + Diphosphate <=> Hypoxanthine + 5-Phospho-alpha-D-ribose 1-diphosphate (R01132, EC 2.4.2.8). Catalysed by hypoxanthine phosphoribosyltransferase: 111243864.
- Adenine <=> Deoxyadenosine. Deoxyadenosine + Orthophosphate <=> Adenine + 2-Deoxy-D-ribose 1-phosphate (R02557, EC 2.4.2.1). Catalysed by purine-nucleoside phosphorylase: 111244127, 111245282.
- Deoxyadenosine => dAMP. ATP + Deoxyadenosine <=> ADP + dAMP (R02089, EC 2.7.1.145). Catalysed by deoxynucleoside kinase: 111253427, 111249878.
- dAMP <=> dADP. ATP + dAMP <=> ADP + dADP (R01547, EC 2.7.4.3). Catalysed by adenylate kinase: Ak1, Ak2; adenylate kinase: Ak6.
- dAMP <=> Deoxyadenosine. dAMP + H2O <=> Deoxyadenosine + Orthophosphate (R02088, EC 3.1.3.5). Catalysed by 5'-nucleotidase: 111244180, Nt5b; 5'-nucleotidase: 111244297.
- Deoxyinosine <=> Hypoxanthine. Deoxyinosine + Orthophosphate <=> Hypoxanthine + 2-Deoxy-D-ribose 1-phosphate (R02748, EC 2.4.2.1). Catalysed by purine-nucleoside phosphorylase: 111244127, 111245282.
- AMP <=> Adenine. AMP + Diphosphate <=> Adenine + 5-Phospho-alpha-D-ribose 1-diphosphate (R00190, EC 2.4.2.7). Catalysed by adenine phosphoribosyltransferase: Aprt.
- Adenosine <=> AMP. ATP + Adenosine <=> ADP + AMP (R00185, EC 2.7.1.20). Catalysed by adenosine kinase: 111254608, 111248873.
- Adenosine <=> Adenine. Adenosine + Orthophosphate <=> Adenine + alpha-D-Ribose 1-phosphate (R01561, EC 2.4.2.1). Catalysed by purine-nucleoside phosphorylase: 111244127, 111245282.
- Xanthine => Xanthosine 5'-phosphate. Xanthosine 5'-phosphate + Diphosphate <=> Xanthine + 5-Phospho-alpha-D-ribose 1-diphosphate (R02142, EC 2.4.2.8). Catalysed by hypoxanthine phosphoribosyltransferase: 111243864.
- Xanthosine 5'-phosphate => Xanthosine. Xanthosine 5'-phosphate + H2O <=> Xanthosine + Orthophosphate (R02719, EC 3.1.3.5). Catalysed by 5'-nucleotidase: 111244180, Nt5b; 5'-nucleotidase: 111244297.
- Xanthosine <=> Xanthine. Xanthosine + Orthophosphate <=> Xanthine + alpha-D-Ribose 1-phosphate (R02297, EC 2.4.2.1). Catalysed by purine-nucleoside phosphorylase: 111244127, 111245282.
- Urea => HCO3- + Ammonia. Urea + 2 H2O <=> HCO3- + 2 Ammonia (R13420, EC 3.5.1.5). Catalysed by urease: 111244596.
- ADP => AMP. ADP + H2O <=> AMP + Orthophosphate (R00122, EC 3.6.1.5). Catalysed by apyrase: 111251791.
- ATP => ADP. ATP + H2O <=> ADP + Orthophosphate (R00086, EC 3.6.1.5). Catalysed by apyrase: 111251791.
- ATP => 3',5'-Cyclic AMP. ATP <=> 3',5'-Cyclic AMP + Diphosphate (R00089, EC 4.6.1.1). Catalysed by adenylate cyclase 1: 111243789, 111245060; adenylate cyclase 2: 111251320; adenylate cyclase 3: 111252385; adenylate cyclase 5: 111245001; adenylate cyclase 9: Ac13E (111243249).
- 3',5'-Cyclic AMP => AMP. 3',5'-Cyclic AMP + H2O <=> AMP (R00191, EC 3.1.4.17). Catalysed by calcium/calmodulin-dependent 3',5'-cyclic nucleotide phosphodiesterase: 111254741; cGMP-dependent 3',5'-cyclic phosphodiesterase: 111243239; cGMP-inhibited 3',5'-cyclic phosphodiesterase A: 111245759, 111246274.
- GMP => IMP. IMP + Ammonia + NADP+ <=> GMP + NADPH + H+ (R01134, EC 1.7.1.7). Catalysed by GMP reductase: 111251784.
- Guanine => GMP. GMP + Diphosphate <=> Guanine + 5-Phospho-alpha-D-ribose 1-diphosphate (R01229, EC 2.4.2.8). Catalysed by hypoxanthine phosphoribosyltransferase: 111243864.
- GDP => GMP. GDP + H2O <=> GMP + Orthophosphate (R00328, EC 3.6.1.5, 3.6.1.6). Catalysed by apyrase: 111251791; ectonucleoside triphosphate diphosphohydrolase 5/6: 111246290, 111247973; soluble calcium-activated nucleotidase 1: 111245407.
- dGTP => dGMP. dGTP + H2O <=> dGMP + Diphosphate (R01855, EC 3.6.1.-). Catalysed by XTP/dITP diphosphohydrolase: 111247733.
- dGMP <=> Deoxyguanosine. dGMP + H2O <=> Deoxyguanosine + Orthophosphate (R01968, EC 3.1.3.5). Catalysed by 5'-nucleotidase: 111244180, Nt5b; 5'-nucleotidase: 111244297.
- Deoxyguanosine <=> dGMP. ATP + Deoxyguanosine <=> ADP + dGMP (R01967, EC 2.7.1.145). Catalysed by deoxynucleoside kinase: 111253427, 111249878.
- dGMP <=> dGDP. ATP + dGMP <=> ADP + dGDP (R02090, EC 2.7.4.8). Catalysed by guanylate kinase: 111255208.
- N6-Succino-2-amino-2'-deoxyadenylate => dZMP. N6-Succino-2-amino-2'-deoxyadenylate <=> dZMP + Fumarate (R12851, EC 4.3.2.2). Catalysed by adenylosuccinate lyase: Adsl.
- dZMP => dZDP. dZMP + ATP <=> dZDP + ADP (R12852, EC 2.7.4.8). Catalysed by guanylate kinase: 111255208.
- dZDP => dZTP. dZDP + ATP <=> dZTP + ADP (R12853, EC 2.7.4.6). Catalysed by nucleoside-diphosphate kinase: awd, nmdyn-D6.
- Deoxyguanosine <=> Guanine. Deoxyguanosine + Orthophosphate <=> Guanine + 2-Deoxy-D-ribose 1-phosphate (R01969, EC 2.4.2.1). Catalysed by purine-nucleoside phosphorylase: 111244127, 111245282.
- GTP => GDP. GTP + H2O <=> GDP + Orthophosphate (R00335, EC 3.6.1.5). Catalysed by apyrase: 111251791.
- Guanosine 3'-diphosphate 5'-triphosphate <=> Guanosine 3',5'-bis(diphosphate). Guanosine 3'-diphosphate 5'-triphosphate + H2O <=> Guanosine 3',5'-bis(diphosphate) + Orthophosphate (R03409, EC 3.6.1.11). Catalysed by exopolyphosphatase: pn (111248492).
- Guanosine 3',5'-bis(diphosphate) <=> GDP. Guanosine 3',5'-bis(diphosphate) + H2O <=> GDP + Diphosphate (R00336, EC 3.1.7.2). Catalysed by guanosine-3',5'-bis(diphosphate) 3'-pyrophosphohydrolase: Mesh1 (111245126).
- GTP => 3',5'-Cyclic GMP. GTP <=> 3',5'-Cyclic GMP + Diphosphate (R00434, EC 4.6.1.1, 4.6.1.2). Catalysed by guanylate cyclase, other: 111252055, 111245794; adenylate cyclase 1: 111243789, 111245060; adenylate cyclase 2: 111251320; adenylate cyclase 3: 111252385; adenylate cyclase 5: 111245001; adenylate cyclase 9: Ac13E; guanylate cyclase soluble subunit beta: Gycbeta100B (111251383), 111255598; atrial natriuretic peptide receptor 1: 111251887, 111249086.
- 3',5'-Cyclic GMP => GMP. 3',5'-Cyclic GMP + H2O <=> GMP (R01234, EC 3.1.4.17). Catalysed by calcium/calmodulin-dependent 3',5'-cyclic nucleotide phosphodiesterase: 111254741; retinal rod rhodopsin-sensitive cGMP 3',5'-cyclic phosphodiesterase subunit delta: PrBP (111253190), 111253353; cGMP-dependent 3',5'-cyclic phosphodiesterase: 111243239; cGMP-inhibited 3',5'-cyclic phosphodiesterase A: 111245759, 111246274.
- ITP => IDP. ITP + H2O <=> IDP + Orthophosphate (R00719, EC 3.6.1.5). Catalysed by apyrase: 111251791.
- IDP <=> ITP. ATP + IDP <=> ADP + ITP (R00722, EC 2.7.4.6). Catalysed by nucleoside-diphosphate kinase: awd, nmdyn-D6.
- ITP => IMP. ITP + H2O <=> IMP + Diphosphate (R00720, EC 3.6.1.66). Catalysed by XTP/dITP diphosphohydrolase: 111247733.
- IDP => IMP. IDP + H2O <=> IMP + Orthophosphate (R00961, EC 3.6.1.5, 3.6.1.6). Catalysed by apyrase: 111251791; ectonucleoside triphosphate diphosphohydrolase 5/6: 111246290, 111247973; soluble calcium-activated nucleotidase 1: 111245407.
- alpha-D-Ribose 1-phosphate <=> D-Ribose 5-phosphate (R01057, EC 5.4.2.2, 5.4.2.7). Catalysed by phosphoglucomutase: Pgm1 (111247931); phosphoglucomutase / phosphopentomutase: Pgm2a (111248938).
- XTP => Xanthosine 5'-phosphate. XTP + H2O <=> Xanthosine 5'-phosphate + Diphosphate (R02720, EC 3.6.1.66). Catalysed by XTP/dITP diphosphohydrolase: 111247733.
- dIDP <=> dITP. ATP + dIDP <=> ADP + dITP (R03530, EC 2.7.4.6). Catalysed by nucleoside-diphosphate kinase: awd, nmdyn-D6.
- dITP => 2'-Deoxyinosine 5'-phosphate. dITP + H2O <=> 2'-Deoxyinosine 5'-phosphate + Diphosphate (R03531, EC 3.6.1.66). Catalysed by XTP/dITP diphosphohydrolase: 111247733.
- Sulfate => Adenylyl sulfate. ATP + Sulfate <=> Diphosphate + Adenylyl sulfate (R00529, EC 2.7.7.4). Catalysed by 3'-phosphoadenosine 5'-phosphosulfate synthase: Papss (111253060).
- Adenylyl sulfate => 3'-Phosphoadenylyl sulfate. ATP + Adenylyl sulfate <=> ADP + 3'-Phosphoadenylyl sulfate (R00509, EC 2.7.1.25). Catalysed by 3'-phosphoadenosine 5'-phosphosulfate synthase: Papss.

[Modules complete in this genome]
- De novo purine biosynthesis, PRPP + glutamine => IMP (M00048)
- Adenine ribonucleotide biosynthesis, IMP => ADP,ATP (M00049)
- Guanine ribonucleotide biosynthesis, IMP => GDP,GTP (M00050)
- Deoxyribonucleotide biosynthesis, ADP/GDP/CDP/UDP => dATP/dGTP/dCTP/dUTP (M00053)
- PRPP biosynthesis, ribose-5P => PRPP (M00005)
